Selenocompound metabolism in Xanthomonas campestris pv. vesicatoria (strain 85-10)
Subsystem of Path2Models BMID000000140358, a genome-scale metabolic model of Xanthomonas campestris pv. vesicatoria (strain 85-10). It holds 12 reactions and 15 genes.
The model assigns no subsystems; reactions are grouped by the KEGG pathway of their KEGG reaction, so a group may be only a fragment of its pathway. Arrows are two-way because the pipeline did not curate directions.

reaction | equation | compartment | EC | gene rule | PMID
Hydrogen selenide:NADP+ oxidoreductase | 2 H(+) + 3 H2O + 3 NADP(+) + hydrogen selenide <=> 5 H(+) + selenous acid + 3 NADPH | intracellular | 1.8.1.2, 1.8.1.9 | XCV1208 or XCV2055 or XCV2311 | -
R09367 | H(+) + selenous acid + 4 glutathione <=> glutathione disulfide(2-) + 3 H2O + selenodiglutathione(2-) | intracellular | - | - | -
L-selenocysteine selenide-lyase (L-alanine-forming) | H(+) + L-alanine zwitterion + an oxidized electron acceptor + hydrogen selenide <=> AH2 + L-selenocysteine zwitterion | intracellular | 4.4.1.16 | XCV3082 | -
O-phosphorylhomoserine:selenocysteine Se-(3-amino-3-carboxypropyl)transferase | H(+) + O-phosphonato-L-homoserine(2-) + L-selenocysteine zwitterion <=> H(+) + L-selenocystathionine + phosphate | intracellular | 2.5.1.-, 2.5.1.48 | XCV3176 | -
O4-succinyl-L-homoserine:L-selenocysteine Se-(3-amino-3-carboxypropyl)transferase | H(+) + L-selenocystathionine + succinate(2-) <=> L-selenocysteine zwitterion + O-succinyl-L-homoserinate(1-) | intracellular | 2.5.1.48 | XCV3176 | -
Selenocystathionine L-homocysteine-lyase (deaminating) | 2 H(+) + NH4(+) + pyruvate + selenohomocysteine <=> 2 H(+) + L-selenocystathionine + H2O | intracellular | 4.4.1.8 | XCV2332 | -
ATP:selenate adenylyltransferase | 2 H(+) + selenic acid + ATP <=> 2 H(+) + diphosphate(3-) + adenosine 5'-phosphoselenate | intracellular | 2.7.7.4 | XCV3445 or XCV3446 or MetaCyc_GJF8_3549_MONOMER | -
Selenomethionine:tRNAMet ligase (AMP-forming) | diphosphate(3-) + AMP + Sem-tRNA(Met) <=> L-selenomethionine + ATP + tRNA(Met) | intracellular | 6.1.1.10 | XCV1441 | -
Selenomethionine methanethiol-lyase (deaminating) | NH4(+) + 2-oxobutanoate + methylselenol <=> L-selenomethionine + H2O | intracellular | 4.4.1.1, 4.4.1.11 | XCV3725 | -
5-methyltetrahydropteroyltri-L-glutamate:L-selenohomocysteine Se-methyltransferase | 5 H(+) + L-selenomethionine + tetrahydropteroyltri-L-glutamate(4-) <=> 5 H(+) + selenohomocysteine + 5-methyltetrahydropteroyltri-L-glutamate(4-) | intracellular | 2.1.1.13, 2.1.1.14 | XCV0345 or XCV1602 or XCV1603 or MetaCyc_GJF8_350_MONOMER | -
Se-methyl-L-selenocysteine methaneselenol-lyase (deaminating; pyruvate-forming) | H2O + Se-methyl-L-selenocysteine zwitterion <=> NH4(+) + pyruvate + methylselenol | intracellular | 4.4.1.16 | XCV3082 | -
methaneselenol:NADP+ oxidoreductase | 2 H2O + 2 NADP(+) + methylselenol <=> 2 H(+) + Methylselenic acid + 2 NADPH | intracellular | 1.8.1.9 | XCV1208 or XCV2055 or XCV2311 | -